# RNA processing > pre-mRNA splicing > U2-type-intron-specific major spliceosome > U1 small nuclear ribonucleoprotein particle (snRNP) > accessory protein activities > pre-mRNA-processing protein (PRP40A/B)

Organism: Cucumis sativus L.
Source: MapMan bin assignment (PLAZA 5.0)

Genes assigned to this bin (2):
- CsaV3_4G000090
- CsaV3_4G035260

Identifier: 16.2.1.1.5.4
Parent bin: RNA processing > pre-mRNA splicing > U2-type-intron-specific major spliceosome > U1 small nuclear ribonucleoprotein particle (snRNP) > accessory protein activities
